S-adenosyl-L-methionine cycle II in Desmarestia herbacea
Subsystem of 16bestgem Desmarestia herbacea MALE, a genome-scale metabolic model of Desmarestia herbacea. It holds 3 reactions and 5 genes.

1. S-Adenosyl-L-homocysteine hydrolase
   S-adenosyl-L-homocysteine + H2O => L-homocysteine + adenosine  (cytosol)
   Genes: (D_herbacea_M_contig143_2555_1) or (D_herbacea_M_contig176_4040_1)

2. 5-methyltetrahydropteroyltri-L-glutamate:L-homocysteine S-methyltransferase
   5-methyltetrahydropteroyl tri-L-glutamate + L-homocysteine => tetrahydropteroyl tri-L-glutamate + L-methionine  (cytosol)
   Genes: (D_herbacea_M_contig36_9339_1) or (D_herbacea_M_contig66_13816_1)

3. ATP:L-methione S-adenosyltransferase
   ATP + L-methionine + H2O => S-adenosyl-L-methionine + phosphate + diphosphate  (cytosol)
   Genes: D_herbacea_M_contig399_10060_1

Genes: D_herbacea_M_contig143_2555_1, D_herbacea_M_contig176_4040_1, D_herbacea_M_contig36_9339_1, D_herbacea_M_contig66_13816_1, D_herbacea_M_contig399_10060_1